Pik3cb
Organism: Mus musculus (translated from human by orthology)
Modification: phosphorylation
Protein name: Phosphatidylinositol 4,5-bisphosphate 3-kinase catalytic subunit beta isoform

Substrates and sites (the sources may list a subunit or partner of the modifying enzyme):
- Gsk3b: Ser9 [REACH, SIGNOR, Sparser; PMID 23504389]